Organism: Salinispira pacifica L21-RPul-D2, genome GCF_000507245.1 (Spirochaetota); 14 of 15 orthologous groups of one pathway present.

- AccA, Acetyl-CoA carboxylase alpha subunit (COG0825; EC 6.4.1.2): L21SP2_RS05200 (WP_024267444.1, 323 aa)
  hydrogencarbonate + acetyl-CoA + ATP = malonyl-CoA + ADP + phosphate + H(+)
- AccB, Biotin carboxyl carrier protein (COG0511): L21SP2_RS05185 (WP_024267441.1, 164 aa)
- AccC, Biotin carboxylase (COG0439; EC 6.3.4.14): L21SP2_RS09035 (WP_024268201.1, 562 aa)
  N(6)-biotinyl-L-lysyl-[protein] + hydrogencarbonate + ATP = N(6)-carboxybiotinyl-L-lysyl-[protein] + ADP + phosphate + H(+)
- AccD, Acetyl-CoA carboxylase beta subunit (COG0777; EC 6.4.1.2): L21SP2_RS05195 (WP_024267443.1, 292 aa)
  hydrogencarbonate + acetyl-CoA + ATP = malonyl-CoA + ADP + phosphate + H(+)
- FabD, Malonyl CoA-acyl carrier protein transacylase (COG0331; EC 2.3.1.39): L21SP2_RS01985 (WP_024266777.1, 317 aa)
  holo-[ACP] + malonyl-CoA = malonyl-[ACP] + CoA
- FabH, 3-oxoacyl-[acyl-carrier-protein] synthase III (COG0332; EC 2.3.1.41;EC 2.3.1.180): L21SP2_RS00730 (WP_024266528.1, 336 aa), L21SP2_RS02995 (WP_024266995.1, 337 aa), L21SP2_RS09365 (WP_024268261.1, 341 aa), L21SP2_RS09395 (WP_024268267.1, 332 aa), L21SP2_RS13615 (WP_024269137.1, 327 aa), L21SP2_RS16895 (WP_053335590.1, 99 aa), L21SP2_RS16900 (WP_081719475.1, 150 aa), L21SP2_RS18805 (WP_244437947.1, 453 aa)
  a fatty acyl-[ACP] + malonyl-[ACP] + H(+) = a 3-oxoacyl-[ACP] + holo-[ACP] + CO2; malonyl-[ACP] + acetyl-CoA + H(+) = 3-oxobutanoyl-[ACP] + CO2 + CoA
- FabG, 3-oxoacyl-[acyl-carrier-protein] reductase (COG1028; EC 1.1.1.100): L21SP2_RS00740 (WP_041400953.1, 247 aa), L21SP2_RS01610 (WP_024266706.1, 275 aa), L21SP2_RS01880 (WP_024266754.1, 232 aa), L21SP2_RS01995 (WP_024266779.1, 247 aa), L21SP2_RS02015 (WP_024266783.1, 273 aa), L21SP2_RS02655 (WP_024266921.1, 324 aa), L21SP2_RS07355 (WP_024267874.1, 251 aa), L21SP2_RS09370 (WP_024268262.1, 245 aa)
  a (3R)-hydroxyacyl-[ACP] + NADP(+) = a 3-oxoacyl-[ACP] + NADPH + H(+)
- FabA, 3-hydroxymyristoyl/3-hydroxydecanoyl-[acyl carrier protein] dehydratase (COG0764; EC 4.2.1.59): L21SP2_RS02030 (WP_024266786.1, 175 aa), L21SP2_RS05180 (WP_024267440.1, 141 aa)
  a (3R)-hydroxyacyl-[ACP] = a (2E)-enoyl-[ACP] + H2O
- FabB, 3-oxoacyl-[acyl-carrier-protein] synthase (COG0304; EC 2.3.1.41): L21SP2_RS00745 (WP_024266532.1, 414 aa), L21SP2_RS01990 (WP_024266778.1, 429 aa), L21SP2_RS02045 (WP_169730406.1, 415 aa), L21SP2_RS13645 (WP_024269143.1, 419 aa)
  a fatty acyl-[ACP] + malonyl-[ACP] + H(+) = a 3-oxoacyl-[ACP] + holo-[ACP] + CO2
- PaaJ, Acetyl-CoA acetyltransferase (COG0183; EC 2.3.1.9): L21SP2_RS09380 (WP_024268264.1, 401 aa), L21SP2_RS11230 (WP_024268633.1, 432 aa), L21SP2_RS14140 (WP_024269255.1, 424 aa)
  2 acetyl-CoA = acetoacetyl-CoA + CoA
- FadB, 3-hydroxyacyl-CoA dehydrogenase (COG1250; EC 1.1.1.35): L21SP2_RS11235 (WP_024268634.1, 765 aa)
  a (3S)-3-hydroxyacyl-CoA + NAD(+) = a 3-oxoacyl-CoA + NADH + H(+)
- CaiD, Enoyl-CoA hydratase/carnithine racemase (COG1024; EC 4.2.1.17;EC 4.2.1.149): L21SP2_RS02010 (WP_024266782.1, 275 aa), L21SP2_RS11235 (WP_024268634.1, 765 aa), L21SP2_RS16720 (WP_024266781.1, 294 aa)
  (1) a 4-saturated-(3S)-3-hydroxyacyl-CoA = a (3E)-enoyl-CoA + H2O. (2) a (3S)-3-hydroxyacyl-CoA = a (2E)-enoyl-CoA + H2O; (R)-carnitinyl-CoA = crotonobetainyl-CoA + H2O
- CaiA, Acyl-CoA dehydrogenase (COG1960; EC 1.3.99.-): L21SP2_RS10945 (WP_041402848.1, 588 aa), L21SP2_RS17370 (WP_024268635.1, 548 aa)
- AcpP, Acyl carrier protein (COG0236): L21SP2_RS08260 (WP_024268050.1, 79 aa)
Not found in this genome: FabI (COG0623)

Pathway or system: Fatty acids biosynthesis.
